Pyridoxal phosphate biosynthesis in Otariodibacter oris Baika1

Genome GCF_009684715.1 (Gammaproteobacteria); 2 of 8 orthologous groups present.

- PdxB, 4-phosphoerythronate dehydrogenase (COG1052; EC 1.1.1.290): A6A10_RS03300 (WP_121122010.1, 335 aa), A6A10_RS03305 (WP_170143753.1, 334 aa), A6A10_RS07185 (WP_121122521.1, 315 aa)
  4-phospho-D-erythronate + NAD(+) = (R)-3-hydroxy-2-oxo-4-phosphooxybutanoate + NADH + H(+)
- dxs, Deoxyxylulose-5-phosphate synthase (COG1154; EC 2.2.1.7): A6A10_RS07650 (WP_121122698.1, 617 aa)
  D-glyceraldehyde 3-phosphate + pyruvate + H(+) = 1-deoxy-D-xylulose 5-phosphate + CO2
Not found in this genome: pdxA (COG1995), pdxJ (COG0854), pdxK (COG2240), pdxH (COG0259), SNZ1 (COG0214), SNZ2 (COG0311)
